A KEGG organism pathway
Organism: Candidatus Moanibacter tarae (Prokaryotes > Bacteria > Verrucomicrobiota > Moanibacter)
The steps and any description are KEGG's general ones. This genome's genes are matched to them by orthology.

Genes:
DF168_00463: hypothetical protein [K03660; EC 3.2.2.-, 4.2.99.18]
nth (DF168_01377): Endonuclease III [K10773; EC 3.2.2.-, 4.2.99.18]
DF168_00316: hypothetical protein [K10800; EC 3.2.2.-]
mutY (DF168_00514): Adenine DNA glycosylase [K03575; EC 3.2.2.31]
mutM (DF168_00056): Formamidopyrimidine-DNA glycosylase [K10563; EC 3.2.2.23, 4.2.99.18]
tag (DF168_02008): DNA-3-methyladenine glycosylase 1 [K01246; EC 3.2.2.20]
udg (DF168_00888): Type-4 uracil-DNA glycosylase [K21929; EC 3.2.2.27]
nfo_2 (DF168_01938): Endonuclease 4 [K01151; EC 3.1.21.2]
polA (DF168_01776): DNA polymerase I [K02335; EC 2.7.7.7]
recJ (DF168_02085): Single-stranded-DNA-specific exonuclease RecJ [K07462; EC 3.1.-.-]
ligA (DF168_00618): DNA ligase [K01972; EC 6.5.1.2]

The pathway described above: Base excision repair - Candidatus Moanibacter tarae
KEGG pathway mtar03410
Class: Genetic Information Processing > Replication and repair

Base excision repair (BER) is the predominant DNA damage repair pathway for the processing of small base lesions, derived from oxidation and alkylation damages. BER is normally defined as DNA repair initiated by lesion-specific DNA glycosylases and completed by either of the two sub-pathways: short-patch BER where only one nucleotide is replaced and long-patch BER where 2-13 nucleotides are replaced. Each sub-pathway of BER relies on the formation of protein complexes that assemble at the site of the DNA lesion and facilitate repair in a coordinated fashion. This process of complex formation appears to provide an increase in specificity and efficiency to the BER pathway, thereby facilitating the maintenance of genome integrity by preventing the accumulation of highly toxic repair intermediates.
